Organism: Macrococcus hajekii. Proteins placed by automatic annotation (unreviewed entries).

Member: aconitate hydratase (EC 4.2.1.3); 2-methylisocitrate dehydratase (EC 4.2.1.99). Genes: acnA (ERX37_03050, A0A4R6BN19)
  citrate = D-threo-isocitrate [RHEA:10336]
  (2S,3R)-3-hydroxybutane-1,2,3-tricarboxylate = 2-methyl-cis-aconitate + H2O [RHEA:17941]

Pathway: propanoate degradation (organic acid metabolism) in Macrococcus hajekii.
